Organism: Penicillium rubens Wisconsin 54-1255. Proteins placed by automatic annotation (unreviewed entries).

Member: phosphatidyl-N-methylethanolamine N-methyltransferase (EC 2.1.1.71). Genes: Pc16g02100 (B6H782)
  a 1,2-diacyl-sn-glycero-3-phospho-N,N-dimethylethanolamine + S-adenosyl-L-methionine = a 1,2-diacyl-sn-glycero-3-phosphocholine + S-adenosyl-L-homocysteine + H(+) [RHEA:32739]
  a 1,2-diacyl-sn-glycero-3-phospho-N-methylethanolamine + S-adenosyl-L-methionine = a 1,2-diacyl-sn-glycero-3-phospho-N,N-dimethylethanolamine + S-adenosyl-L-homocysteine + H(+) [RHEA:32735]

Pathway: phosphatidylcholine biosynthesis (phospholipid metabolism) in Penicillium rubens Wisconsin 54-1255.
